PanModel (Yeast-Species-GEMs, pan): Reactions with no subsystem (part 5 of 18)
Organism: Saccharomyces cerevisiae S288C
2502 reactions and 2009 genes.

518. "S-Adenosyl-L-methionine:3,4-dihydroxy-trans-cinnamate 3-O-methyltransferase" (r_4768), EC 2.1.1.68
   S-adenosyl-L-methionine + 5-hydroxyferulic acid -> H+ + S-adenosyl-L-homocysteine + sinapate  (cytoplasm)
   Genes: Aspergillus_nidulans@Seq_1780

519. "S-Adenosyl-L-methionine:3,4-dihydroxy-trans-cinnamate 3-O-methyltransferase" (r_4769), EC 2.1.1.68
   S-adenosyl-L-methionine + trans-caffeate -> H+ + S-adenosyl-L-homocysteine + ferulate  (cytoplasm)
   Genes: Aspergillus_nidulans@Seq_1780

520. Coniferyl aldehyde:D oxidoreductase (r_5116), EC 1.3.8.4, 1.3.8.7, 1.3.99.10
   H2O + NAD + (E)-coniferyl aldehyde <-> 2 H+ + NADH + ferulate  (cytoplasm)
   Genes: Metschnikowia_matae_maris@Seq_4975

521. S-Adenosyl-L-methionine:caffeoyl-CoA 3-O-methyltransferase (r_4902), EC 2.1.1.104
   S-adenosyl-L-methionine + caffeoyl-CoA -> H+ + S-adenosyl-L-homocysteine + feruloyl-CoA  (cytoplasm)
   Genes: Arxula_adeninivorans@Seq_5436

522. S-adenosyl-L-methionine:caffeoyl-CoA 3-O-methyltransferase (r_4903), EC 2.1.1.104
   S-adenosyl-L-methionine + 5-hydroxyferuloyl-CoA -> H+ + S-adenosyl-L-homocysteine + sinapoyl-CoA  (cytoplasm)
   Genes: Arxula_adeninivorans@Seq_5436

523. S-adenosyl-L-methionine methylthioadenosine-lyase (1-aminocyclopropane-1-carboxylate-forming) (r_4905), EC 4.4.1.14
   S-adenosyl-L-methionine -> 5'-S-methyl-5'-thioadenosine + H+ + 1-aminocyclopropane-1-carboxylate  (cytoplasm)
   Genes: Botrytis_cinerea@Seq_15889

524. 1-aminocyclopropane-1-carboxylate aminohydrolase (isomerizing);1-aminocyclopropane-1-carboxylate endolyase (deaminating) (r_4742), EC 3.5.99.7
   H2O + 1-aminocyclopropane-1-carboxylate -> 2-oxobutanoate + ammonium  (cytoplasm)
   Genes: Ascoidea_asiatica@Seq_5531 or Aspergillus_nidulans@Seq_5129 or Coccidioides_immitis@Seq_5102 or Fusarium_graminearum@Seq_1844 or Lachancea_cidri@Seq_4661

525. S-adenosyl-L-methionine:sterigmatocystin 8-O-methyltransferase (r_4918), EC 2.1.1.110
   S-adenosyl-L-methionine + sterigmatocystin -> H+ + S-adenosyl-L-homocysteine + 8-O-methylsterigmatocystin  (cytoplasm)
   Genes: Aspergillus_nidulans@Seq_138

526. "8-O-methylsterigmatocystin,[reduced DPH---hemoprotein reductase]:oxygen oxidoreductase (aflatoxin-B forming)" (r_4928), EC 1.14.13.175
   2 H+ + 2 NADPH + 2 oxygen + 8-O-methylsterigmatocystin -> CO2 + H2O + 2 NADP(+) + methanol + aflatoxin B1  (cytoplasm)
   Genes: Fusarium_graminearum@Seq_3536 or Arthrobotrys_oligospora@Seq_8175 or Fusarium_graminearum@Seq_5397 or Fusarium_graminearum@Seq_3909 or Stagonospora_nodorum@Seq_783

527. Methanol diffusion (r_4391)
   methanol [cytoplasm] <-> methanol [extracellular]
   Note: NOTES: added after the Biolog update (PR #149); rhea:34871;methyl alpha-D-glucopyranoside_C Source

528. Methanol:oxygen oxidereductase (r_4907), EC 1.1.3.13
   oxygen + methanol -> formaldehyde + hydrogen peroxide  (cytoplasm)
   Genes: YHR020W or yHMPu5000026274_Komagataella_populi@Seq_2009
   Note: NOTES: added after Gapfilling;

529. R09408 (r_5146), EC 1.2.1.10, 1.2.1.57, 1.2.1.87
   H+ + NADPH + oxygen + aflatoxin B1 -> H2O + NADP(+) + aflatoxin B1 exo-8,9-epoxide  (cytoplasm)
   Genes: Fusarium_graminearum@Seq_8792 or Stagonospora_nodorum@Seq_11395 or Sporopachydermia_quercuum@Seq_5820 or Fusarium_graminearum@Seq_3680 or yHMPu5000034742_Lipomyces_suomiensis@Seq_5736 or Stagonospora_nodorum@Seq_1625 or Saitoella_complicata@Seq_2744 or Aspergillus_nidulans@Seq_3801 or Stagonospora_nodorum@Seq_7114 or Stagonospora_nodorum@Seq_3885 or Stagonospora_nodorum@Seq_1491 or Neurospora_crassa@Seq_6565 or Neurospora_crassa@Seq_1100

530. S-adenosyl-L-methionine:dihydrosterigmatocystin 8-O-methyltransferase (r_4927), EC 2.1.1.110
   S-adenosyl-L-methionine + dihydrosterigmatocystin -> H+ + S-adenosyl-L-homocysteine + 8-O-methyldihydrosterigmatocystin  (cytoplasm)
   Genes: Aspergillus_nidulans@Seq_138

531. MNXR120473 (r_5031), EC 4.1.1.8
   S-adenosyl-L-methionine + 6-hydroxy-norbikaverin -> S-adenosyl-L-homocysteine + norbikaverin  (cytoplasm)
   Genes: Fusarium_graminearum@Seq_11338 or Aspergillus_nidulans@Seq_7

532. MNXR120262 (r_5038)
   ATP + L-valine + S-adenosyl-L-methionine + R-2-hydroxy-3-methylpentanoate-methylvaline-phenylalanine-methylphenylalanine-proline-allo-isoleucyl-[acp] -> AMP + diphosphate + 2 H+ + S-adenosyl-L-homocysteine + R-Hmp-MeVal-Phe-MePhe-Pro-alle-MeVal-[acp]  (cytoplasm)
   Genes: Aspergillus_nidulans@Seq_4640

533. MNXR120263 (r_5037), EC 1.2.1.3
   ATP + L-leucine + R-Hmp-MeVal-Phe-MePhe-Pro-alle-MeVal-[acp] -> AMP + diphosphate + H+ + R-Hmp-MeVal-Phe-MePhe-Pro-alle-MeVal-Leu-[acp]  (cytoplasm)
   Genes: Aspergillus_nidulans@Seq_4640

534. beta-alanyl-N(pi)-methyl-L-histidine hydrolase;anserine hydrolase (r_4919), EC 3.4.13.20, 3.4.13.5
   H2O + anserine -> beta-alanine + N(pros)-methyl-L-histidine  (cytoplasm)
   Genes: yHAB159_Kazachstania_solicola@Seq_3558

535. L-histidine:beta-alanine ligase (ADP-forming) (r_4779), EC 6.3.2.11
   ATP + beta-alanine + L-histidine -> ADP + H+ + phosphate + carnosine  (cytoplasm)
   Genes: Neurospora_crassa@Seq_1092

536. Nalpha-(beta-alanyl)-L-histidine hydrolase (r_5140), EC 2.4.1.17
   H2O + carnosine <-> beta-alanine + L-histidine  (cytoplasm)
   Genes: Botrytis_cinerea@Seq_7123

537. L-histidine transport, vacuolar (r_1200)
   H+ [vacuole] + L-histidine [cytoplasm] -> H+ [cytoplasm] + L-histidine [vacuole]
   Genes: YPQ1 or VBA2 or AZR1 or VBA1

538. Probable vacuolar amino acid transporter YPQ3 (PQ-loop repeat-containing protein 3) (Protein RTC2) (Restriction of telomere capping protein 2) (r_4162)
   L-histidine [vacuole] <-> L-histidine [cytoplasm]
   Genes: YPQ1 or YPQ2
   Note: NOTES: added after new annotation (PR #142)

539. L-histidine transport (r_1201)
   H+ [extracellular] + L-histidine [extracellular] <-> H+ [cytoplasm] + L-histidine [cytoplasm]
   Genes: GNP1

540. L-histidine transport, mitochondrial (r_1837)
   L-histidine [cytoplasm] -> L-histidine [mitochondrion]
   Genes: YPQ1

541. L-histidine carboxy-lyase (histamine-forming) (r_4755), EC 4.1.1.22, 4.1.1.28
   H+ + L-histidine -> CO2 + histamine  (cytoplasm)
   Genes: Fusarium_graminearum@Seq_13318 or Fusarium_graminearum@Seq_7817 or Lipomyces_starkeyi@Seq_3777

542. 1H-Imidazole-4-ethanamine:oxygen oxidoreductase (deaminating) (copper-containing) (r_4913), EC 1.4.3.22, 1.4.3.6
   H2O + oxygen + histamine -> ammonium + hydrogen peroxide + Imidazole-4-acetaldehyde  (cytoplasm)
   Genes: Stagonospora_nodorum@Seq_7372 or yHMPu5000035703_Cyberlindnera_americana@Seq_3465

543. Imidazole acetaldehyde:NAD+ oxidoreductase (r_4299), EC 1.2.1.3
   H2O + NAD + Imidazole-4-acetaldehyde <-> H+ + NADH + Imidazole-4-acetate  (cytoplasm)
   Genes: HFD1
   Note: NOTES: added after new annotation (PR #142)

544. N(pi)-methyl-L-histidine:beta-alanine ligase (ADP-forming) (r_5135), EC 2.1.1.68
   ADP + H+ + phosphate + anserine -> ATP + beta-alanine + N(pros)-methyl-L-histidine  (cytoplasm)
   Genes: Neurospora_crassa@Seq_1092

545. zymosterol transport (r_2107)
   zymosterol [cell envelope] <-> zymosterol [cytoplasm]
   Genes: PDR10

546. zymosterol transport, cytoplasm-ER membrane (r_3553)
   zymosterol [cytoplasm] <-> zymosterol [endoplasmic reticulum membrane]

547. zymosterol transport, ER membrane-lipid particle (r_3720)
   zymosterol [endoplasmic reticulum membrane] <-> zymosterol [lipid particle]

548. "delta8,24-Cholestadien-3beta-ol delta7-delta8-isomerase" (r_4811), EC 5.3.3.1, 5.3.3.5
   zymosterol -> 5alpha-cholesta-7,24-dien-3beta-ol  (cytoplasm)
   Genes: Botrytis_cinerea@Seq_6599 or Fusarium_graminearum@Seq_9150 or Fusarium_graminearum@Seq_9386 or Sclerotinia_sclerotiorum@Seq_10545

549. lanosterol D24-reductase (r_4783), EC 1.3.1.72
   H+ + NADPH + 5alpha-cholesta-7,24-dien-3beta-ol -> NADP(+) + 5alpha-cholest-7-en-3beta-ol  (cytoplasm)
   Genes: Lipomyces_starkeyi@Seq_5712 or Stagonospora_nodorum@Seq_9640 or Stagonospora_nodorum@Seq_9903 or Saitoella_complicata@Seq_1511

550. coniferyl alcohol:DP+ oxidoreductase (r_4823), EC 1.1.1.194, 1.1.1.195
   H+ + NADPH + (E)-coniferyl aldehyde -> NADP(+) + (E)-coniferol  (cytoplasm)
   Genes: yHMPu5000034760_Lipomyces_kononenkoae@Seq_5124

551. (S)-3-hydroxybutanoyl-CoA hydro-lyase (r_4646), EC 4.2.1.150, 4.2.1.17, 4.2.1.55
   (3S)-hydroxybutanoyl-CoA <-> H2O + but-2-enoyl-CoA  (cytoplasm)
   Genes: Alloascoidea_hylecoeti@Seq_8346 or Aspergillus_nidulans@Seq_2088 or Aspergillus_nidulans@Seq_3403 or Aspergillus_nidulans@Seq_8344 or Babjeviella_inositovora@Seq_4263 or Coccidioides_immitis@Seq_5473 or Coccidioides_immitis@Seq_9397 or Stagonospora_nodorum@Seq_6426 or yHMPu5000034655_Botryozyma_nematodophila@Seq_2449 or yHMPu5000034661_Dipodascus_albidus@Seq_3608 or yHMPu5000034999_Cephaloascus_fragrans@Seq_3823 or yHMPu5000035665_Middelhovenomyces_tepae@Seq_2829 or yHMPu5000035677_Kodamaea_ohmeri@Seq_944

552. "glutaryl-CoA:electron-transfer flavoprotein 2,3-oxidoreductase (decarboxylating)" (r_5064), EC 1.14.13.-, 1.14.14.1
   FAD + 2 H+ + glutaryl-CoA <-> CO2 + FADH2 + but-2-enoyl-CoA  (cytoplasm)
   Genes: Arthrobotrys_oligospora@Seq_8174

553. R05595 (r_5069), EC 4.2.1.17, 4.2.1.74
   H2O + but-2-enoyl-CoA <-> 3-hydroxybutanoyl-CoA  (cytoplasm)
   Genes: Alloascoidea_hylecoeti@Seq_8346 or Aspergillus_nidulans@Seq_2088 or Aspergillus_nidulans@Seq_3403 or Aspergillus_nidulans@Seq_8344 or Babjeviella_inositovora@Seq_4263 or Coccidioides_immitis@Seq_5473 or Stagonospora_nodorum@Seq_6426 or yHMPu5000034655_Botryozyma_nematodophila@Seq_2449 or yHMPu5000034661_Dipodascus_albidus@Seq_3608 or yHMPu5000034999_Cephaloascus_fragrans@Seq_3823 or yHMPu5000035665_Middelhovenomyces_tepae@Seq_2829

554. (S)-3-Hydroxyisobutyryl-CoA hydro-lyase (r_4649), EC 4.2.1.17
   (3S)-hydroxybutanoyl-CoA <-> H2O + (2E)-2-methylpropenoyl-CoA  (cytoplasm)
   Genes: Alloascoidea_hylecoeti@Seq_8346 or Aspergillus_nidulans@Seq_2088 or Aspergillus_nidulans@Seq_3403 or Aspergillus_nidulans@Seq_8344 or Babjeviella_inositovora@Seq_4263 or Coccidioides_immitis@Seq_5473 or Stagonospora_nodorum@Seq_6426 or yHMPu5000034655_Botryozyma_nematodophila@Seq_2449 or yHMPu5000034661_Dipodascus_albidus@Seq_3608 or yHMPu5000034999_Cephaloascus_fragrans@Seq_3823 or yHMPu5000035665_Middelhovenomyces_tepae@Seq_2829 or yHMPu5000035677_Kodamaea_ohmeri@Seq_944

555. (S)-3-Hydroxyisobutyryl-CoA hydrolase (r_4987), EC 3.1.2.4
   H2O + (3S)-hydroxybutanoyl-CoA -> CoA + H+ + (S)-3-hydroxy-2-methylpropanoate  (cytoplasm)
   Genes: yHMPu5000034661_Dipodascus_albidus@Seq_6576 or yHMPu5000034667_Blastobotrys_serpentis@Seq_5169

556. 3-Hydroxy-2-methylpropanoate:D+ oxidoreductase (r_4639), EC 1.1.1.31, 1.1.1.35
   NAD + (S)-3-hydroxy-2-methylpropanoate -> H+ + NADH + (S)-Methylmalonate semialdehyde  (cytoplasm)
   Genes: Aspergillus_nidulans@Seq_4959 or Aspergillus_nidulans@Seq_7717 or Babjeviella_inositovora@Seq_4035 or yHMPu5000035665_Middelhovenomyces_tepae@Seq_575 or Stagonospora_nodorum@Seq_4247 or Candida_versatilis@Seq_3576 or Metschnikowia_santaceciliae@Seq_6081 or Saitoella_complicata@Seq_4253 or Spathaspora_hagerdaliae@Seq_1216 or Xylona_heveae@Seq_6271 or yHMPu5000034635_Nadsonia_fulvescens@Seq_2608 or yHMPu5000034655_Botryozyma_nematodophila@Seq_1807 or yHMPu5000035677_Kodamaea_ohmeri@Seq_944

557. (S)-Methylmalonate semialdehyde:NAD+ oxidoreductase (r_4298), EC 1.2.1.3
   H2O + NAD + (S)-Methylmalonate semialdehyde <-> 2 H+ + NADH + Methylmalonate  (cytoplasm)
   Genes: HFD1
   Note: NOTES: added after new annotation (PR #142)

558. MNXR116785 (r_4993), EC 1.2.1.27
   CoA + H2O + NAD + (S)-Methylmalonate semialdehyde -> bicarbonate + H+ + NADH + propionyl-CoA  (cytoplasm)
   Genes: Xylona_heveae@Seq_5446

559. bicarbonate formation (r_1667)
   CO2 + H2O <-> bicarbonate + H+  (cytoplasm)
   Genes: NCE103

560. bicarbonate transport (r_1669)
   bicarbonate [cytoplasm] <-> bicarbonate [nucleus]

561. bicarbonate formation (r_1665)
   CO2 + H2O <-> bicarbonate + H+  (nucleus)

562. ATP:L-threonyl,bicarbonate adenylyltransferase (r_4247), EC 2.7.7.87
   ATP + bicarbonate + L-threonine -> diphosphate + H2O + L-Threonylcarbamoyladenylate  (cytoplasm)
   Genes: SUA5
   Note: NOTES: added after new annotation (PR #142)

563. propanoyl-CoA:carbon-dioxide ligase (ADP-forming) (r_4640), EC 6.4.1.3
   ATP + bicarbonate + propionyl-CoA <-> ADP + H+ + phosphate + (S)-methylmalonyl-CoA  (cytoplasm)
   Genes: Botrytis_cinerea@Seq_8263 or yHMPu5000034655_Botryozyma_nematodophila@Seq_6484 or Coccidioides_immitis@Seq_1315

564. 3-Methylcrotonoyl-CoA:carbon-dioxide ligase (ADP-forming) (r_4774), EC 6.4.1.4
   ATP + bicarbonate + 3-methylbut-2-enoyl-CoA -> ADP + H+ + phosphate + 3-Methylglutaconyl-CoA  (cytoplasm)
   Genes: Botrytis_cinerea@Seq_8263 or Fusarium_graminearum@Seq_4803 or yHMPu5000034673_Blastobotrys_nivea@Seq_1613 or Botrytis_cinerea@Seq_9517

565. (S)-3-Hydroxy-3-methylglutaryl-CoA hydro-lyase (trans-3-methylglutaconyl-CoA-forming) (r_4643), EC 4.2.1.18
   (S)-3-hydroxy-3-methylglutaryl-CoA <-> H2O + 3-Methylglutaconyl-CoA  (cytoplasm)
   Genes: Geotrichum_candidum@Seq_5627 or Saitoella_complicata@Seq_2924 or Sclerotinia_sclerotiorum@Seq_14158 or Xylona_heveae@Seq_1039

566. carbamate hydro-lyase;cyanate hydratase;cyanate C-N-lyase (r_4835), EC 4.2.1.104
   bicarbonate + cyanate -> CO2 + carbamate  (cytoplasm)
   Genes: yHMPu5000034761_Lipomyces_lipofer@Seq_5810

567. carbamate hydro-lyase;cyanate hydratase (r_4836), EC 4.2.1.104
   bicarbonate + 2 H+ + cyanate -> ammonium + 2 CO2  (cytoplasm)
   Genes: yHMPu5000034761_Lipomyces_lipofer@Seq_5810

568. propionyl-CoA transport (r_4608)
   ATP [cytoplasm] + H2O [cytoplasm] + propionyl-CoA [cytoplasm] -> ADP [mitochondrion] + H+ [mitochondrion] + phosphate [mitochondrion] + propionyl-CoA [mitochondrion]
   Note: NOTES: added after Gapfilling (PR #185); MNXR106312

569. 2-Methyl-3-oxopropanoate:D+ oxidoreductase (CoA-propanoylating) (r_5126), EC 1.1.1.262
   CoA + NAD + 2-methyl-3-oxopropanoate <-> CO2 + NADH + propionyl-CoA  (cytoplasm)
   Genes: Ascoidea_asiatica@Seq_6517 or Spathaspora_hagerdaliae@Seq_632 or Xylona_heveae@Seq_5446 or yHMPu5000034950_Citeromyces_hawaiiensis@Seq_2514 or yHMPu5000034950_Citeromyces_hawaiiensis@Seq_2619 or yHMPu5000034952_Citeromyces_siamensis@Seq_6425 or yHMPu5000035047_Barnettozyma_pratensis@Seq_1112 or yHMPu5000035261_Candida_ponderosae@Seq_317 or yHMPu5000035671_Phaffomyces_antillensis@Seq_3997

570. (S)-Methylmalonate semialdehyde:D+ oxidoreductase (CoA-propanoylating) (r_5127), EC 1.2.1.27
   CoA + NAD + (S)-Methylmalonate semialdehyde <-> CO2 + NADH + propionyl-CoA  (cytoplasm)
   Genes: Ascoidea_asiatica@Seq_6517 or Spathaspora_hagerdaliae@Seq_632 or Xylona_heveae@Seq_5446 or yHMPu5000034950_Citeromyces_hawaiiensis@Seq_2514 or yHMPu5000034950_Citeromyces_hawaiiensis@Seq_2619 or yHMPu5000034952_Citeromyces_siamensis@Seq_6425 or yHMPu5000035047_Barnettozyma_pratensis@Seq_1112 or yHMPu5000035261_Candida_ponderosae@Seq_317 or yHMPu5000035671_Phaffomyces_antillensis@Seq_3997

571. (S)-Methylmalonate semialdehyde:oxygen oxidoreductase (r_5167), EC 1.2.4.4
   H2O + oxygen + (S)-Methylmalonate semialdehyde -> H+ + hydrogen peroxide + Methylmalonate  (cytoplasm)
   Genes: yHMPu5000034918_Nakazawaea_holstii@Seq_5765

572. "propane-1,2-diol:D+ 2-oxidoreductase" (r_5152), EC 3.5.-.-
   NAD + propane-1,2-diol <-> H+ + NADH + hydroxyacetone  (cytoplasm)
   Genes: Schizosaccharomyces_pombe@Seq_4906

573. "benzo[a]pyrene-7,8-oxide hydrolase" (r_5084), EC 3.3.2.9
   H2O + Benzo[a]pyrene-7,8-oxide <-> Benzo[a]pyrene-7,8-diol  (cytoplasm)
   Genes: Arthrobotrys_oligospora@Seq_10682 or Aspergillus_nidulans@Seq_2036 or Aspergillus_nidulans@Seq_4588 or Fusarium_graminearum@Seq_1445 or Fusarium_graminearum@Seq_4714 or Lachancea_meyersii@Seq_3737 or Lachancea_waltii@Seq_2000 or Lachancea_waltii@Seq_89 or Neurospora_crassa@Seq_10575 or Stagonospora_nodorum@Seq_11482 or Stagonospora_nodorum@Seq_261 or Stagonospora_nodorum@Seq_3998 or Xylona_heveae@Seq_3776 or yHMPu5000034749_Lipomyces_mesembrius@Seq_6056 or yHMPu5000034760_Lipomyces_kononenkoae@Seq_2474

574. nitrite:DP+ oxidoreductase;DPH:nitrate oxidoreductase (r_4683), EC 1.7.1.2, 1.7.1.3
   H+ + NADPH + nitrate -> H2O + NADP(+) + Nitrite  (cytoplasm)
   Genes: Arxula_adeninivorans@Seq_2722 or Neurospora_crassa@Seq_8391 or SEC23 or yHMPu5000034950_Citeromyces_hawaiiensis@Seq_1662 or yHMPu5000034952_Citeromyces_siamensis@Seq_8038 or yHMPu5000034978_Cyberlindnera_mrakii@Seq_1402 or yHMPu5000034978_Cyberlindnera_mrakii@Seq_2842 or yHMPu5000034978_Cyberlindnera_mrakii@Seq_3847 or yHMPu5000034978_Cyberlindnera_mrakii@Seq_4349 or yHMPu5000034978_Cyberlindnera_mrakii@Seq_4921 or yHMPu5000035044_Barnettozyma_californica@Seq_225 or yHMPu5000035045_Barnettozyma_hawaiiensis@Seq_5072 or yHMPu5000035687_Cyberlindnera_suaveolens@Seq_1707
   Note: NOTES: added after Gapfilling;

575. nitrate transport via diffusion (extracellular to periplasm) (r_5208)
   nitrate [cytoplasm] <-> nitrate [extracellular]
   Genes: Aspergillus_nidulans@Seq_1001
   Note: NOTES: added after Gapfilling;

576. Flavohemoprotein (EC 1.14.12.17) (Flavohemoglobin) (Hemoglobin-like protein) (Nitric oxide dioxygenase) (NO oxygenase) (NOD) (r_4255)
   NADPH + 2 oxygen + 2 nitric oxide -> H+ + NADP(+) + 2 nitrate  (cytoplasm)
   Genes: YHB1
   Note: NOTES: added after new annotation (PR #142)

577. nitrous-oxide:D+ oxidoreductase (r_4895), EC 1.7.1.14
   H+ + NADH + 2 nitric oxide -> H2O + NAD + nitrous oxide  (cytoplasm)
   Genes: Stagonospora_nodorum@Seq_5874

578. versiconal hydro-lyase (versicolorin-B forming) (r_4933), EC 4.2.1.143
   (2S-3S)-versiconal hemiacetal -> H2O + versicolorin B  (cytoplasm)
   Genes: Stagonospora_nodorum@Seq_8981 or Stagonospora_nodorum@Seq_1965 or Aspergillus_nidulans@Seq_8535 or Aspergillus_nidulans@Seq_2334

579. TRANS-RXNAVI-26524.ce.brachyexp.GALACTITOL_GALACTITOL (r_5197)
   H+ [cytoplasm] + galactitol [cytoplasm] <-> H+ [extracellular] + galactitol [extracellular]

580. D-galactose 1-epimerase;aldose 1-epimerase (r_5086), EC 3.3.2.9
   D-galactose [extracellular] <-> D-galactose [cytoplasm]
   Genes: Aspergillus_nidulans@Seq_1491 or Brettanomyces_anomalus@Seq_2407 or Fusarium_graminearum@Seq_11119 or Metschnikowia_matae_maris@Seq_153 or Neurospora_crassa@Seq_845 or Sporopachydermia_quercuum@Seq_296 or yHAB158_Kazachstania_viticola@Seq_1985 or yHAB158_Kazachstania_viticola@Seq_5227 or yHMPu5000034665_Kodamaea_laetipori@Seq_3244 or yHMPu5000035654_Tortispora_ganteri@Seq_2036

581. D-Galactose:oxygen 6-oxidoreductase (r_5157), EC 1.7.1.4
   D-galactose + H2O + oxygen -> H+ + hydrogen peroxide + D-galactonate  (cytoplasm)
   Genes: Botrytis_cinerea@Seq_6668 or yHMPu5000034749_Lipomyces_mesembrius@Seq_1959 or yHMPu5000034749_Lipomyces_mesembrius@Seq_7489 or Sclerotinia_sclerotiorum@Seq_9136 or yHMPu5000034749_Lipomyces_mesembrius@Seq_82

582. D-galactonate hydro-lyase (r_4668), EC 4.2.1.140, 4.2.1.6
   D-galactonate -> H2O + 2-dehydro-3-deoxy-D-galactonate  (cytoplasm)
   Genes: Aspergillus_nidulans@Seq_152 or Lipomyces_starkeyi@Seq_2285 or yHMPu5000034660_Diddensiella_caesifluorescens@Seq_105 or yHMPu5000034605_Spencermartinsiella_europaea@Seq_237 or yHMPu5000034673_Blastobotrys_nivea@Seq_1924 or yHMPu5000034660_Diddensiella_caesifluorescens@Seq_3234

583. myo-inositol transport, cytoplasm-ER membrane (r_3546)
   myo-inositol [cytoplasm] <-> myo-inositol [endoplasmic reticulum membrane]

584. UDP-alpha-D-galactose:myo-inositol 3-alpha-D-galactosyltransferase;UDP-galactose:myo-inositol 1-alpha-D-galactosyltransferase (r_4734), EC 2.4.1.123
   myo-inositol + UDP-D-galactose -> H+ + UDP + alpha-D-galactosyl-(1->3)-1D-myo-inositol  (cytoplasm)
   Genes: Komagataella_pastoris@Seq_4479

585. 1-alpha-D-Galactosyl-myo-inositol:sucrose 6-alpha-D-galactosyltransferase (r_4800), EC 2.4.1.82
   sucrose + alpha-D-galactosyl-(1->3)-1D-myo-inositol -> myo-inositol + raffinose  (cytoplasm)
   Genes: Botrytis_cinerea@Seq_6372 or Candida_versatilis@Seq_972 or Lipomyces_starkeyi@Seq_7980

586. myo-Inositol:oxygen oxidoreductase (r_4801), EC 1.13.99.1
   myo-inositol + oxygen -> H+ + H2O + D-glucuronate  (cytoplasm)
   Genes: yHMPu5000034607_Saccharomycopsis_capsularis@Seq_2827

587. SN38 glucuronide glucuronosohydrolase (r_5103), EC 2.5.1.32
   H2O + SN38 glucuronide <-> D-glucuronate + SN-38  (cytoplasm)
   Genes: Aspergillus_nidulans@Seq_2545 or Aspergillus_nidulans@Seq_9781 or Stagonospora_nodorum@Seq_10702 or Stagonospora_nodorum@Seq_9876

588. R08259 (r_5139), EC 6.2.1.2
   UDP-alpha-D-glucuronate + SN-38 -> H+ + UDP + SN38 glucuronide  (cytoplasm)
   Genes: Xylona_heveae@Seq_3486 or Xylona_heveae@Seq_6896 or Xylona_heveae@Seq_862

589. Raffinose galactohydrolase (r_4655), EC 3.2.1.22
   H2O + raffinose -> D-galactose + sucrose  (cytoplasm)
   Genes: Aspergillus_nidulans@Seq_304 or Aspergillus_nidulans@Seq_5582 or Lachancea_nothofagi@Seq_1152 or Lachancea_nothofagi@Seq_1209 or Lachancea_nothofagi@Seq_1338 or Sclerotinia_sclerotiorum@Seq_12832 or Stagonospora_nodorum@Seq_3145 or yHMPu5000034671_Blastobotrys_peoriensis@Seq_23 or yHMPu5000034671_Blastobotrys_peoriensis@Seq_4464 or yHMPu5000034754_Lipomyces_arxii@Seq_7880 or yHMPu5000034757_Lipomyces_doorenjongii@Seq_4851

590. stachyose synthase (r_4586), EC 2.4.1.-
   sucrose + stachyose -> 2 raffinose  (cytoplasm)
   Note: NOTES: metabolites observed in metabolomics data (PR #156)

591. MNXR122225 (r_4980)
   2 raffinose -> sucrose + stachyose  (cytoplasm)
   Genes: yHMPu5000034754_Lipomyces_arxii@Seq_7880 or Sclerotinia_sclerotiorum@Seq_12832 or yHMPu5000034671_Blastobotrys_peoriensis@Seq_4464

592. a-galactosidase (stachyose) (r_4585), EC 3.2.1.22
   H2O + stachyose -> D-galactose + raffinose  (cytoplasm)
   Genes: Aspergillus_nidulans@Seq_304 or Aspergillus_nidulans@Seq_5582 or Lachancea_nothofagi@Seq_1152 or Lachancea_nothofagi@Seq_1209 or Lachancea_nothofagi@Seq_1338 or Sclerotinia_sclerotiorum@Seq_12832 or Stagonospora_nodorum@Seq_3145 or yHMPu5000034671_Blastobotrys_peoriensis@Seq_23 or yHMPu5000034671_Blastobotrys_peoriensis@Seq_4464 or yHMPu5000034754_Lipomyces_arxii@Seq_7880 or yHMPu5000034757_Lipomyces_doorenjongii@Seq_4851
   Note: NOTES: metabolites observed in metabolomics data (PR #156)

593. MNXR122224 (r_4981)
   2 stachyose -> raffinose + verbascose  (cytoplasm)
   Genes: yHMPu5000034754_Lipomyces_arxii@Seq_7880 or Sclerotinia_sclerotiorum@Seq_12832 or yHMPu5000034671_Blastobotrys_peoriensis@Seq_4464

594. Oligo-1,6-glucosidase IMA2 (EC 3.2.1.10) (Alpha-glucosidase) (Isomaltase 2) (r_4338)
   H2O + Starch <-> 2 alpha-D-Glucose  (cytoplasm)
   Genes: IMA2
   Note: NOTES: added after new annotation (PR #142)

595. D-glucose 1-epimerase (r_4670), EC 5.1.3.3
   alpha-D-Glucose <-> beta-D-Glucose  (cytoplasm)
   Genes: Aspergillus_nidulans@Seq_1491 or Brettanomyces_anomalus@Seq_2407 or Fusarium_graminearum@Seq_11119 or Metschnikowia_matae_maris@Seq_153 or Neurospora_crassa@Seq_845 or Sporopachydermia_quercuum@Seq_296 or yHAB158_Kazachstania_viticola@Seq_1985 or yHAB158_Kazachstania_viticola@Seq_5227 or yHMPu5000034665_Kodamaea_laetipori@Seq_3244 or yHMPu5000035654_Tortispora_ganteri@Seq_2036

596. ATP:beta-D-glucose 6-phosphotransferase (r_4284), EC 2.7.1.1
   ATP + beta-D-Glucose -> ADP + H+ + beta-D-Glucose 6-phosphate  (cytoplasm)
   Genes: NGK1
   Note: NOTES: added after new annotation (PR #142)

597. cellobiose glucohydrolase (r_5045), EC 1.3.1.21
   H2O + beta-cellobiose <-> 2 beta-D-Glucose  (cytoplasm)
   Genes: Aspergillus_nidulans@Seq_1082 or Aspergillus_nidulans@Seq_3040 or Aspergillus_nidulans@Seq_6781 or Aspergillus_nidulans@Seq_7727 or Botrytis_cinerea@Seq_14818 or Fusarium_graminearum@Seq_4311 or Fusarium_graminearum@Seq_4796 or Lipomyces_starkeyi@Seq_3005 or Lipomyces_starkeyi@Seq_3443 or Lipomyces_starkeyi@Seq_5506 or Metschnikowia_borealis@Seq_758 or Metschnikowia_continentalis@Seq_6394 or Metschnikowia_dekortum@Seq_4738 or Metschnikowia_lockheadii@Seq_3696 or Metschnikowia_lockheadii@Seq_4016 or Metschnikowia_lockheadii@Seq_4689 or Metschnikowia_matae@Seq_121 or Metschnikowia_matae@Seq_6782 or Metschnikowia_santaceciliae@Seq_5740 or Neurospora_crassa@Seq_114 or Ogataea_polymorpha@Seq_424 or Sclerotinia_sclerotiorum@Seq_5172 or Sclerotinia_sclerotiorum@Seq_8569 or Spathaspora_girioi@Seq_1606 or Spathaspora_girioi@Seq_4886 or Spathaspora_girioi@Seq_4964 or Stagonospora_nodorum@Seq_11044 or Wickerhamomyces_ciferrii@Seq_898 or Yarrowia_deformans@Seq_1172 or yHMPu5000034607_Saccharomycopsis_capsularis@Seq_3033 or yHMPu5000034648_Candida_restingae@Seq_1137 or yHMPu5000034648_Candida_restingae@Seq_3886 or yHMPu5000034648_Candida_restingae@Seq_4878 or yHMPu5000034660_Diddensiella_caesifluorescens@Seq_5008 or yHMPu5000034667_Blastobotrys_serpentis@Seq_284 or yHMPu5000034670_Blastobotrys_proliferans@Seq_4000 or yHMPu5000034670_Blastobotrys_proliferans@Seq_558 or yHMPu5000034671_Blastobotrys_peoriensis@Seq_1308 or yHMPu5000034671_Blastobotrys_peoriensis@Seq_2058 or yHMPu5000034671_Blastobotrys_peoriensis@Seq_2677 or Sclerotinia_sclerotiorum@Seq_5697 or Aspergillus_nidulans@Seq_9981 or yHMPu5000034673_Blastobotrys_nivea@Seq_5425 or yHMPu5000034673_Blastobotrys_nivea@Seq_4688 or yHMPu5000034673_Blastobotrys_nivea@Seq_3651 or yHMPu5000034673_Blastobotrys_nivea@Seq_6857 or yHMPu5000034670_Blastobotrys_proliferans@Seq_7210 or yHMPu5000035688_Cyberlindnera_xylosilytica@Seq_598 or Arxula_adeninivorans@Seq_4284 or yHMPu5000034673_Blastobotrys_nivea@Seq_9625 or yHMPu5000034671_Blastobotrys_peoriensis@Seq_4470 or yHMPu5000034673_Blastobotrys_nivea@Seq_8338 or yHMPu5000034754_Lipomyces_arxii@Seq_2760 or yHMPu5000034754_Lipomyces_arxii@Seq_7446 or yHMPu5000034754_Lipomyces_arxii@Seq_4198 or yHMPu5000034673_Blastobotrys_nivea@Seq_5973 or yHMPu5000034671_Blastobotrys_peoriensis@Seq_324 or yHMPu5000035688_Cyberlindnera_xylosilytica@Seq_3998 or yHMPu5000035045_Barnettozyma_hawaiiensis@Seq_1453 or yHMPu5000034892_Ogataea_pilisensis@Seq_3452 or Stagonospora_nodorum@Seq_7494 or yHMPu5000034673_Blastobotrys_nivea@Seq_2076 or yHMPu5000034673_Blastobotrys_nivea@Seq_2467 or yHMPu5000034673_Blastobotrys_nivea@Seq_3038 or yHMPu5000034673_Blastobotrys_nivea@Seq_5181 or yHMPu5000034673_Blastobotrys_nivea@Seq_5246 or yHMPu5000034673_Blastobotrys_nivea@Seq_8024 or yHMPu5000034754_Lipomyces_arxii@Seq_1038 or yHMPu5000034754_Lipomyces_arxii@Seq_3255 or yHMPu5000034760_Lipomyces_kononenkoae@Seq_6804 or yHMPu5000034884_Peterozyma_toletana@Seq_141 or yHMPu5000034884_Peterozyma_toletana@Seq_6186 or yHMPu5000034884_Peterozyma_toletana@Seq_631 or yHMPu5000034887_Ogataea_trehaloabstinens@Seq_2225 or yHMPu5000034892_Ogataea_pilisensis@Seq_5094 or yHMPu5000034892_Ogataea_pilisensis@Seq_5390 or yHMPu5000034901_Ogataea_methylivora@Seq_1399 or yHMPu5000034947_Ambrosiozyma_philentoma@Seq_2875 or yHMPu5000034947_Ambrosiozyma_philentoma@Seq_5560 or yHMPu5000034947_Ambrosiozyma_philentoma@Seq_6337 or yHMPu5000034957_Hanseniaspora_osmophila@Seq_2805 or yHMPu5000034957_Hanseniaspora_osmophila@Seq_791 or yHMPu5000034963_Hanseniaspora_clermontiae@Seq_3070 or yHMPu5000035045_Barnettozyma_hawaiiensis@Seq_1979 or yHMPu5000035046_Barnettozyma_populi@Seq_5438 or yHMPu5000035244_Candida_incommunis@Seq_1776 or yHMPu5000035244_Candida_incommunis@Seq_1862 or yHMPu5000035261_Candida_ponderosae@Seq_1550 or yHMPu5000035261_Candida_ponderosae@Seq_2343 or yHMPu5000035261_Candida_ponderosae@Seq_2733 or yHMPu5000035261_Candida_ponderosae@Seq_6981 or yHMPu5000035645_Yarrowia_divulgata@Seq_4479 or yHMPu5000041824_Debaryomyces_subglobosus@Seq_4573 or yHMPu5000041824_Debaryomyces_subglobosus@Seq_5088 or yHMPu5000041824_Debaryomyces_subglobosus@Seq_5271 or yHMPu5000041824_Debaryomyces_subglobosus@Seq_532 or yHMPu5000041829_Debaryomyces_fabryi@Seq_4811 or yHMPu5000041863_Candida_gorgasii@Seq_3431

598. "3-Cresol,DPH:oxogen oxidoreductase (2-hydroxylating)" (r_5113), EC 3.2.1.108, 3.2.1.23
   H2O + lactose -> D-galactose + D-glucose  (cytoplasm)
   Genes: Aspergillus_nidulans@Seq_10615 or Aspergillus_nidulans@Seq_3394 or Aspergillus_nidulans@Seq_5171 or Aspergillus_nidulans@Seq_6099 or Aspergillus_nidulans@Seq_6264 or Aspergillus_nidulans@Seq_6504 or Fusarium_graminearum@Seq_1104 or Neurospora_crassa@Seq_6441 or Sclerotinia_sclerotiorum@Seq_7865 or Neurospora_crassa@Seq_9414 or Stagonospora_nodorum@Seq_4490 or Stagonospora_nodorum@Seq_1523 or Neurospora_crassa@Seq_8530 or Spathaspora_gorwiae@Seq_3979 or Spathaspora_gorwiae@Seq_6587 or yHMPu5000034998_Cephaloascus_albidus@Seq_577 or yHMPu5000035670_Phaffomyces_opuntiae@Seq_3157 or yHMPu5000035670_Phaffomyces_opuntiae@Seq_5003

599. TRANS-RXN-24.cp (r_5224)
   H+ [cytoplasm] + lactose [cytoplasm] <-> H+ [extracellular] + lactose [extracellular]

600. UDPglucose 4-epimerase (r_1070), EC 5.1.3.2, 5.1.3.3
   UDP-D-glucose <-> UDP-D-galactose  (cytoplasm)
   Genes: Metschnikowia_matae_maris@Seq_153 or Metschnikowia_mauinuiana@Seq_5491 or Saprochaete_clavata@Seq_1041 or Saprochaete_clavata@Seq_3751 or GAL10 or yHAB158_Kazachstania_viticola@Seq_1985 or yHAB158_Kazachstania_viticola@Seq_4314
   Note: NOTES: added after Gapfilling;

601. UDPgalactose transport (r_1271)
   UDP-D-galactose [cytoplasm] -> UDP-D-galactose [Golgi]
   Genes: HUT1

602. UDP-N-acetylmuramate:DP+ oxidoreductase (r_5150), EC 4.2.1.40
   H+ + NADH + UDP-N-acetyl-3-O-(1-carboxyvinyl)-alpha-D-glucosamine <-> NAD + UDP-N-acetyl-alpha-D-muramate  (cytoplasm)
   Genes: Arthrobotrys_oligospora@Seq_3645

603. citrate transport (r_1686)
   citrate [extracellular] <-> citrate [cytoplasm]

604. "acetyl-CoA:oxaloacetate C-acetyltransferase [(pro-S)-carboxymethyl-forming, ADP-phosphorylating]" (r_4710), EC 2.3.3.8, 4.1.3.6
   ATP + citrate + CoA -> acetyl-CoA + ADP + oxaloacetate + phosphate  (cytoplasm)
   Genes: Geotrichum_candidum@Seq_849 or yHMPu5000034655_Botryozyma_nematodophila@Seq_2153 or yHMPu5000034673_Blastobotrys_nivea@Seq_8232 or yHMPu5000034749_Lipomyces_mesembrius@Seq_5037

605. oxaloacetate transport (r_1239)
   H+ [cytoplasm] + oxaloacetate [cytoplasm] -> H+ [mitochondrion] + oxaloacetate [mitochondrion]
   Genes: OAC1

606. oxaloacetate transport (r_1988)
   oxaloacetate [cytoplasm] <-> oxaloacetate [extracellular]

607. oxaloacetate carboxy-lyase (pyruvate-forming) (r_4185), EC 4.1.3.17, 4.1.1.3
   H+ + oxaloacetate -> CO2 + pyruvate  (cytoplasm)
   Genes: YER010C
   Note: NOTES: added after new annotation (PR #142)

608. threo-3-hydroxy-L-aspartate ammonia-lyase (r_4206), EC 4.3.1.16
   Threo-3-hydroxy-L-aspartate <-> ammonium + oxaloacetate  (cytoplasm)
   Genes: SRY1
   Note: NOTES: added after new annotation (PR #142)

609. citrate oxaloacetate-lyase (forming acetate from the pro-S carboxymethyl group of citrate);Citrate oxaloacetate-lyase ((pro-3S)-CH2COO- -->acetate) (r_4794), EC 4.1.3.6
   citrate -> acetate + oxaloacetate  (cytoplasm)
   Genes: Arthrobotrys_oligospora@Seq_4173

610. 3-Oxopropanoate:NAD+ oxidoreductase (decarboxylating, CoA-acetylating) (r_4573), EC 1.2.1.-, 1.2.1.18, 1.2.1.27
   CoA + NAD + 3-oxopropanoate -> acetyl-CoA + CO2 + NADH  (cytoplasm)
   Genes: Ascoidea_asiatica@Seq_6517 or Spathaspora_hagerdaliae@Seq_632 or Xylona_heveae@Seq_5446 or yHMPu5000034950_Citeromyces_hawaiiensis@Seq_2514 or yHMPu5000034950_Citeromyces_hawaiiensis@Seq_2619 or yHMPu5000034952_Citeromyces_siamensis@Seq_6425 or yHMPu5000035047_Barnettozyma_pratensis@Seq_1112 or yHMPu5000035261_Candida_ponderosae@Seq_317 or yHMPu5000035671_Phaffomyces_antillensis@Seq_3997
   Note: NOTES: metabolites observed in metabolomics data (PR #156)

611. 3-oxopropanoate carboxy-lyase (r_4575), EC 4.1.1.-, 4.2.1.155
   H+ + 3-oxopropanoate -> acetaldehyde + CO2  (cytoplasm)
   Note: NOTES: metabolites observed in metabolomics data (PR #156)

612. 3-hydroxypropionate:DP+ oxidoreductase (r_4972), EC 1.1.1.-, 1.1.1.298
   H+ + NADPH + 3-oxopropanoate -> NADP(+) + 3-hydroxypropanoate  (cytoplasm)
   Genes: yHMPu5000034902_Ogataea_minuta@Seq_2420 or yHMPu5000035274_Wickerhamomyces_alni@Seq_1038 or Wickerhamiella_domercqiae@Seq_1860

613. 3-hydroxypropanoate:D+ oxidoreductase (r_4986), EC 1.1.1.59
   NAD + 3-hydroxypropanoate -> H+ + NADH + 3-oxopropanoate  (cytoplasm)
   Genes: Babjeviella_inositovora@Seq_4035

614. r_5215, EC 1.2.4.-
   H2O + NAD + 6-acetamido-2-oxohexanoate -> CO2 + H+ + NADH + 5-acetamidopentanoate  (cytoplasm)

615. 5-Acetamidopentanoate amidohydrolase (r_5212), EC 3.5.1.63
   H2O + 5-acetamidopentanoate -> acetate + 5-aminopentanoate  (cytoplasm)

616. 3-methylbutanoyl-CoA:enzyme N6-(dihydrolipoyl)lysine S-(3-methylbutanoyl)transferase (r_5088), EC 2.3.1.168
   3-methylbutanoyl-CoA + Enzyme N6-(dihydrolipoyl)lysine <-> CoA + [Dihydrolipoyllysine-residue (2-methylpropanoyl)transferase] S-(3-methylbutanoyl)dihydrolipoyllysine  (cytoplasm)
   Genes: Geotrichum_candidum@Seq_6513 or yHMPu5000034655_Botryozyma_nematodophila@Seq_1705

617. "4-methyl-2-oxopentanoate:[dihydrolipoyllysine-residue (2-methylpropanoyl)transferase] lipoyllysine 2-oxidoreductase (decarboxylating, acceptor-2-methylpropanoylating)" (r_5166), EC 1.2.4.4
   4-methyl-2-oxopentanoate + H+ + Enzyme N6-(lipoyl)lysine <-> CO2 + [Dihydrolipoyllysine-residue (2-methylpropanoyl)transferase] S-(3-methylbutanoyl)dihydrolipoyllysine  (cytoplasm)
   Genes: Arthrobotrys_oligospora@Seq_4636 or yHMPu5000034673_Blastobotrys_nivea@Seq_2468

618. "(S)-3-Methyl-2-oxopentanoate:[dihydrolipoyllysine-residue (2-methylpropanoyl)transferase] lipoyllysine 2-oxidoreductase (decarboxylating, acceptor-2-methylpropanoylating)" (r_5168), EC 1.2.3.1
   (S)-3-methyl-2-oxopentanoate + H+ + Enzyme N6-(lipoyl)lysine <-> CO2 + [Dihydrolipoyllysine-residue (2-methylpropanoyl)transferase] S-(2-methylbutanoyl)dihydrolipoyllysine  (cytoplasm)
   Genes: Arthrobotrys_oligospora@Seq_4636 or yHMPu5000034673_Blastobotrys_nivea@Seq_2468

619. 2-aminobutyrate transport (r_4356)
   H+ [extracellular] + 2-aminobutanoate [extracellular] <-> H+ [cytoplasm] + 2-aminobutanoate [cytoplasm]
   Note: NOTES: added after the Biolog update (PR #149); 2-aminobutanoate_N Source

620. aspartate racemase (r_4805), EC 5.1.1.13
   L-aspartate -> D-aspartate  (cytoplasm)
   Genes: Lachancea_fermentati@Seq_754

621. D-Aspartate:oxygen oxidoreductase (deaminating) (r_4845), EC 1.4.3.1, 1.4.3.15
   H2O + oxygen + D-aspartate -> ammonium + hydrogen peroxide + oxaloacetate  (cytoplasm)
   Genes: Metschnikowia_ipomoeae@Seq_1703 or Metschnikowia_matae@Seq_2628 or yHMPu5000034611_Saturnispora_mendoncae@Seq_3603 or yHMPu5000034612_Saturnispora_saitoi@Seq_4659 or yHMPu5000035672_Phaffomyces_thermotolerans@Seq_1906 or yHMPu5000035672_Phaffomyces_thermotolerans@Seq_2100 or yHMPu5000035672_Phaffomyces_thermotolerans@Seq_4825 or yHMPu5000035675_Kregervanrija_fluxuum@Seq_5298

622. L-Aspartic acid:oxygen oxidoreductase (deaminating) (r_5120), EC 3.2.1.108, 3.2.1.23
   H2O + L-aspartate + oxygen -> ammonium + hydrogen peroxide + oxaloacetate  (cytoplasm)
   Genes: Aspergillus_nidulans@Seq_10057 or Fusarium_graminearum@Seq_1473 or Neurospora_crassa@Seq_10341

623. L-Arginine:4-aminobutanoate amidinotransferase (r_5148), EC 1.3.1.21
   4-guanidinobutanoic acid + ornithine -> gamma-aminobutyrate + L-arginine  (cytoplasm)
   Genes: Neurospora_crassa@Seq_7453

624. ethanol transport (r_1762)
   ethanol [cytoplasm] <-> ethanol [extracellular]

625. ethanol transport, mitochondrial (r_1763)
   ethanol [cytoplasm] <-> ethanol [mitochondrion]

626. acetic ester transport (r_1107)
   ethyl acetate [cytoplasm] -> ethyl acetate [extracellular]

627. FMN reductase (r_0442), EC 1.5.1.39
   FMN + H+ + NADPH -> FMNH2 + NADP(+)  (cytoplasm)
   Genes: LOT6

628. FMNH2-dependent alkanesulfonate monooxygenase (r_4432), EC 1.14.14.5
   FMNH2 + oxygen + 2-hydroxyethane-1-sulfonate -> FMN + glycolaldehyde + H+ + H2O + sulphite  (cytoplasm)
   Note: NOTES: added after the Biolog update (PR #149); rhea:29715;2-hydroxyethane-1-sulfonate_S Source

629. riboflavin-5-phosphate phosphohydrolase (r_4216), EC 3.1.3.2
   FMN + H2O <-> phosphate + riboflavin  (cytoplasm)
   Genes: DIA3
   Note: NOTES: added after new annotation (PR #142)

630. riboflavin transport (r_2039)
   riboflavin [cytoplasm] -> riboflavin [mitochondrion]

631. FMNH2:DP+ oxidoreductase (r_4826), EC 1.5.1.-, 1.5.1.38, 1.5.1.39
   FMN + 2 H+ + NADPH -> FMNH2 + NADP(+)  (cytoplasm)
   Genes: Aspergillus_nidulans@Seq_9044

632. glycoaldehyde transport (r_1812)
   glycolaldehyde [cytoplasm] <-> glycolaldehyde [mitochondrion]